Organism: Photobacterium malacitanum. Proteins placed by automatic annotation (unreviewed entries).

Sub-pathway: 2-oxobutanoate from L-threonine
Step 1 of 1: threonine ammonia-lyase (EC 4.3.1.19). Genes: ilvA (PMAL9190_03588, A0A1Y6MPL0)
  L-threonine = 2-oxobutanoate + NH4(+) [RHEA:22108]

Sub-pathway: L-isoleucine from 2-oxobutanoate
Step 1 of 4: acetolactate synthase (EC 2.2.1.6). Genes: ilvH (PMAL9190_03090, A0A1Y6MLZ6), ilvI (PMAL9190_03089, A0A1Y6MM67), ilvG (PMAL9190_03584, A0A1Y6MRL3)
  2 pyruvate + H(+) = (2S)-2-acetolactate + CO2 [RHEA:25249]
Step 2 of 4: ketol-acid reductoisomerase (NADP(+)) (EC 1.1.1.86); ketol-acid reductoisomerase [NAD(P)(+)] (EC 1.1.1.383). Genes: ilvC (PMAL9190_02889, A0A1Y6MLB1)
  (2R)-2,3-dihydroxy-3-methylbutanoate + NADP(+) = (2S)-2-acetolactate + NADPH + H(+) [RHEA:22068]
  (2R,3R)-2,3-dihydroxy-3-methylpentanoate + NADP(+) = (S)-2-ethyl-2-hydroxy-3-oxobutanoate + NADPH + H(+) [RHEA:13493]
Step 3 of 4: dihydroxy-acid dehydratase (EC 4.2.1.9). Genes: ilvD (PMAL9190_03587, A0A1Y6MPM5)
  (2R,3R)-2,3-dihydroxy-3-methylpentanoate = (S)-3-methyl-2-oxopentanoate + H2O [RHEA:27694]
  (2R)-2,3-dihydroxy-3-methylbutanoate = 3-methyl-2-oxobutanoate + H2O [RHEA:24809]
Step 4 of 4: branched-chain-amino-acid transaminase (EC 2.6.1.42). Genes: ilvE (PMAL9190_03586, A0A1Y6MQ04)
  L-isoleucine + 2-oxoglutarate = (S)-3-methyl-2-oxopentanoate + L-glutamate [RHEA:24801]
  L-valine + 2-oxoglutarate = 3-methyl-2-oxobutanoate + L-glutamate [RHEA:24813]
  L-leucine + 2-oxoglutarate = 4-methyl-2-oxopentanoate + L-glutamate [RHEA:18321]

Pathway: L-isoleucine biosynthesis (amino-acid biosynthesis) in Photobacterium malacitanum.
